Phospholipid biosynthesis in Methanolobus zinderi DSM 21339

Genome GCF_013388255.1 (Euryarchaeota); 4 of 8 orthologous groups present.

- CdsA, CDP-diglyceride synthetase (COG0575; EC 2.7.7.41): HWN40_RS03105 (WP_176964385.1, 185 aa)
- Psd, Phosphatidylserine decarboxylase (COG0688; EC 4.1.1.65): HWN40_RS10700 (WP_176965720.1, 206 aa)
- PgsA, Phosphatidylglycerophosphate synthase (COG0558; EC 2.7.8.5): HWN40_RS05465 (WP_176964788.1, 195 aa), HWN40_RS10750 (WP_176965728.1, 204 aa)
- PgpA, Phosphatidylglycerophosphatase A (COG1267; EC 3.1.3.27): HWN40_RS06140 (WP_176966310.1, 204 aa), HWN40_RS06440 (WP_176964967.1, 156 aa)
Not found in this genome: PlsB (COG2937), PlsC (COG0204), Cls (COG1502), PgpB (COG0671)
